One subsystem of EMBL GEMs Plantibacter flavus 251, a genome-scale metabolic model of Plantibacter flavus 251: 4 reactions and 2 genes.
The model file names no subsystems; reactions are grouped by the subsystem or pathway that their identifiers have in BiGG, VMH, KEGG or MetaCyc, so a group may be only a fragment of its pathway.

1. FmnRD dependent monooxygenase  methanesulfonate
   Methanesulfonate + O2 + Flavin mononucleotide reduced → Formaldehyde + FMN + H+ + H2O + Sulfite  (cytosol)
   Genes: WP_079003969.1

2. Sulfite reductase  NADPH2, EC 1.8.1.2
   4 H+ + 3 NADPH + Sulfite → 3 H2O + Hydrogen sulfide + 3 NADP+  (cytosol)
   Genes: WP_079003982.1

3. FMN dependent monooxygenase  hexanesulfonate
   O2 + Flavin mononucleotide reduced + Hexanesulfonate → FMN + H+ + H2O + Sulfite + Hexanal  (cytosol)
   Genes: WP_079003969.1

4. FMN dependent monooxygenase  taurine
   O2 + Taurine + Flavin mononucleotide reduced → FMN + H+ + H2O + Sulfite + Aminoacetaldehyde  (cytosol)
   Genes: WP_079003969.1

Subsystem: Phosphate and sulfur